IMP biosynthesis via salvage pathway in Zobellella denitrificans

Class: Purine metabolism. Proteins placed by automatic annotation (unreviewed entries).

Sub-pathway: IMP from hypoxanthine
Step 1 of 1: hypoxanthine phosphoribosyltransferase (EC 2.4.2.8). Genes: AN401_01345 (A0A231MZK8)
  GMP + diphosphate = guanine + 5-phospho-alpha-D-ribose 1-diphosphate [RHEA:25424]
  IMP + diphosphate = hypoxanthine + 5-phospho-alpha-D-ribose 1-diphosphate [RHEA:17973]

Sub-pathway: IMP from inosine
Step 1 of 1: inosine kinase (EC 2.7.1.73). Genes: gsk (AN401_17225, A0A291HT94)
  inosine + ATP = IMP + ADP + H(+) [RHEA:21140]
  guanosine + ATP = GMP + ADP + H(+) [RHEA:27710]
